Nitrate reduction (denitrification) in Vannielia litorea

Class: Nitrogen metabolism. Proteins placed by automatic annotation (unreviewed entries).

Sub-pathway: dinitrogen from nitrate
Step 2 of 4: nitrite reductase (NO-forming) (EC 1.7.2.1). Genes: SAMN05444002_3745 (A0A1N6IDM7)
  nitric oxide + Fe(III)-[cytochrome c] + H2O = Fe(II)-[cytochrome c] + nitrite + 2 H(+) [RHEA:15233]
